Valine, leucine and isoleucine degradation - Stackebrandtia nassauensis
KEGG pathway sna00280
Organism: Stackebrandtia nassauensis (Prokaryotes > Bacteria > Actinomycetota > Stackebrandtia)
Projected from a reference pathway through KEGG orthologs, so not all of it need apply to this organism.
Class: Metabolism > Amino acid metabolism

Leucine degradation, leucine => acetoacetate + acetyl-CoA (module M00036, partly present):
(1) L-Leucine <=> 4-Methyl-2-oxopentanoate. L-Leucine + 2-Oxoglutarate <=> 4-Methyl-2-oxopentanoate + L-Glutamate (R01090, EC 2.6.1.42). Catalysed by branched-chain amino acid aminotransferase: Snas_4288.
(2) 4-Methyl-2-oxopentanoate + Enzyme N6-(lipoyl)lysine => [Dihydrolipoyllysine-residue (2-methylpropanoyl)transferase] S-(3-methylbutanoyl)dihydrolipoyllysine. 4-Methyl-2-oxopentanoate + Thiamin diphosphate <=> 3-Methyl-1-hydroxybutyl-ThPP + CO2 (R07601, EC 1.2.4.4). Catalysed by 2-oxoisovalerate dehydrogenase E1 component subunit alpha: Snas_6068; 2-oxoisovalerate dehydrogenase E1 component subunit beta: Snas_6069. Then: 3-Methyl-1-hydroxybutyl-ThPP + Enzyme N6-(lipoyl)lysine <=> [Dihydrolipoyllysine-residue (2-methylpropanoyl)transferase] S-(3-methylbutanoyl)dihydrolipoyllysine + Thiamin diphosphate (R07602, EC 1.2.4.4). Catalysed by 2-oxoisovalerate dehydrogenase E1 component subunit alpha: Snas_6068; 2-oxoisovalerate dehydrogenase E1 component subunit beta: Snas_6069.
(3) [Dihydrolipoyllysine-residue (2-methylpropanoyl)transferase] S-(3-methylbutanoyl)dihydrolipoyllysine => 3-Methylbutanoyl-CoA + Enzyme N6-(dihydrolipoyl)lysine. 3-Methylbutanoyl-CoA + Enzyme N6-(dihydrolipoyl)lysine <=> CoA + [Dihydrolipoyllysine-residue (2-methylpropanoyl)transferase] S-(3-methylbutanoyl)dihydrolipoyllysine (R04097, EC 2.3.1.168). Catalysed by 2-oxoisovalerate dehydrogenase E2 component (dihydrolipoyl transacylase): Snas_6070.
(4) Enzyme N6-(dihydrolipoyl)lysine => Enzyme N6-(lipoyl)lysine. Enzyme N6-(dihydrolipoyl)lysine + NAD+ <=> Enzyme N6-(lipoyl)lysine + NADH + H+ (R07618, EC 1.8.1.4). Catalysed by dihydrolipoyl dehydrogenase: Snas_4199.
(5) From the product of step 3: 3-Methylbutanoyl-CoA => 3-Methylcrotonyl-CoA. 3-Methylbutanoyl-CoA + FAD <=> 3-Methylcrotonyl-CoA + FADH2 (R04095, EC 1.3.8.7). Catalysed by acyl-CoA dehydrogenase: Snas_2907.
(6) 3-Methylcrotonyl-CoA => 3-Methylglutaconyl-CoA. Reaction R04138. No gene is listed for this step.
(7) 3-Methylglutaconyl-CoA <=> (S)-3-Hydroxy-3-methylglutaryl-CoA. (S)-3-Hydroxy-3-methylglutaryl-CoA <=> 3-Methylglutaconyl-CoA + H2O (R02085, EC 4.2.1.18). Catalysed by methylglutaconyl-CoA hydratase: Snas_5459.
(8) (S)-3-Hydroxy-3-methylglutaryl-CoA => Acetoacetate. (S)-3-Hydroxy-3-methylglutaryl-CoA <=> Acetyl-CoA + Acetoacetate (R01360, EC 4.1.3.4). Catalysed by hydroxymethylglutaryl-CoA lyase: Snas_0124.

Propanoyl-CoA metabolism, propanoyl-CoA => succinyl-CoA (module M00741, partly present):
(1) Propanoyl-CoA => (S)-Methylmalonyl-CoA. ATP + Propanoyl-CoA + HCO3- <=> ADP + Orthophosphate + (S)-Methylmalonyl-CoA (R01859, EC 6.4.1.3). Catalysed by acetyl-CoA/propionyl-CoA/long-chain acyl-CoA carboxylase, biotin carboxylase, biotin carboxyl carrier protein: Snas_0782; acetyl-CoA/propionyl-CoA carboxylase carboxyl transferase subunit: Snas_4812; propionyl-CoA/long-chain acyl-CoA carboxylase carboxyl transferase subunit: Snas_0792.
(2) (S)-Methylmalonyl-CoA <=> (R)-Methylmalonyl-CoA. (R)-Methylmalonyl-CoA <=> (S)-Methylmalonyl-CoA (R02765, EC 5.1.99.1). Catalysed by methylmalonyl-CoA/ethylmalonyl-CoA epimerase: Snas_6000.
(3) (R)-Methylmalonyl-CoA <=> Succinyl-CoA (R00833, EC 5.4.99.2). Catalysed by methylmalonyl-CoA mutase, N-terminal domain: Snas_0775, Snas_6161.

Further reactions:
* 3-Methyl-2-oxobutanoic acid + Thiamin diphosphate => 2-Methyl-1-hydroxypropyl-ThPP. 3-Methyl-2-oxobutanoic acid + Thiamin diphosphate <=> 2-Methyl-1-hydroxypropyl-ThPP + CO2 (R07599, EC 1.2.4.4). Catalysed by 2-oxoisovalerate dehydrogenase E1 component subunit alpha: Snas_6068; 2-oxoisovalerate dehydrogenase E1 component subunit beta: Snas_6069.
* 2-Methyl-1-hydroxypropyl-ThPP + Enzyme N6-(lipoyl)lysine <=> [Dihydrolipoyllysine-residue (2-methylpropanoyl)transferase] S-(2-methylpropanoyl)dihydrolipoyllysine + Thiamin diphosphate (R07600, EC 1.2.4.4). Catalysed by 2-oxoisovalerate dehydrogenase E1 component subunit alpha: Snas_6068; 2-oxoisovalerate dehydrogenase E1 component subunit beta: Snas_6069.
* (S)-3-Methyl-2-oxopentanoic acid + Thiamin diphosphate => 2-Methyl-1-hydroxybutyl-ThPP. (S)-3-Methyl-2-oxopentanoic acid + Thiamin diphosphate <=> 2-Methyl-1-hydroxybutyl-ThPP + CO2 (R07603, EC 1.2.4.4). Catalysed by 2-oxoisovalerate dehydrogenase E1 component subunit alpha: Snas_6068; 2-oxoisovalerate dehydrogenase E1 component subunit beta: Snas_6069.
* Enzyme N6-(lipoyl)lysine + 2-Methyl-1-hydroxybutyl-ThPP => [Dihydrolipoyllysine-residue (2-methylpropanoyl)transferase] S-(2-methylbutanoyl)dihydrolipoyllysine + Thiamin diphosphate. 2-Methyl-1-hydroxybutyl-ThPP + Enzyme N6-(lipoyl)lysine <=> [Dihydrolipoyllysine-residue (2-methylpropanoyl)transferase] S-(2-methylbutanoyl)dihydrolipoyllysine + Thiamin diphosphate (R07604, EC 1.2.4.4). Catalysed by 2-oxoisovalerate dehydrogenase E1 component subunit alpha: Snas_6068; 2-oxoisovalerate dehydrogenase E1 component subunit beta: Snas_6069.
* [Dihydrolipoyllysine-residue (2-methylpropanoyl)transferase] S-(2-methylbutanoyl)dihydrolipoyllysine => (S)-2-Methylbutanoyl-CoA + Enzyme N6-(dihydrolipoyl)lysine. (S)-2-Methylbutanoyl-CoA + Enzyme N6-(dihydrolipoyl)lysine <=> CoA + [Dihydrolipoyllysine-residue (2-methylpropanoyl)transferase] S-(2-methylbutanoyl)dihydrolipoyllysine (R03174, EC 2.3.1.168). Catalysed by 2-oxoisovalerate dehydrogenase E2 component (dihydrolipoyl transacylase): Snas_6070.
* (S)-2-Methylbutanoyl-CoA => 2-Methylbut-2-enoyl-CoA. (S)-2-Methylbutanoyl-CoA + Acceptor <=> 2-Methylbut-2-enoyl-CoA + Reduced acceptor (R03172, EC 1.3.8.5, 1.3.8.7). Catalysed by acyl-CoA dehydrogenase: Snas_2907; short-chain 2-methylacyl-CoA dehydrogenase: Snas_6416.
* 2-Methylbut-2-enoyl-CoA => (2S,3S)-3-Hydroxy-2-methylbutanoyl-CoA. (2S,3S)-3-Hydroxy-2-methylbutanoyl-CoA <=> 2-Methylbut-2-enoyl-CoA + H2O (R04204, EC 4.2.1.17). Catalysed by enoyl-CoA hydratase: Snas_4849; 3-hydroxyacyl-CoA dehydrogenase / enoyl-CoA hydratase / 3-hydroxybutyryl-CoA epimerase: Snas_3890.
* (2S,3S)-3-Hydroxy-2-methylbutanoyl-CoA <=> 2-Methylacetoacetyl-CoA. (2S,3S)-3-Hydroxy-2-methylbutanoyl-CoA + NAD+ <=> 2-Methylacetoacetyl-CoA + NADH + H+ (R04203, EC 1.1.1.35). Catalysed by 3-hydroxyacyl-CoA dehydrogenase / enoyl-CoA hydratase / 3-hydroxybutyryl-CoA epimerase: Snas_3890.
* 2-Methylacetoacetyl-CoA => Propanoyl-CoA + Acetyl-CoA. Propanoyl-CoA + Acetyl-CoA <=> CoA + 2-Methylacetoacetyl-CoA (R00927, EC 2.3.1.16). Catalysed by acetyl-CoA acyltransferase: Snas_2379.
* Acetyl-CoA <=> Acetoacetyl-CoA. 2 Acetyl-CoA <=> CoA + Acetoacetyl-CoA (R00238, EC 2.3.1.16, 2.3.1.9). Catalysed by acetyl-CoA C-acetyltransferase: Snas_3019, Snas_3891, Snas_5999, Snas_0957; acetyl-CoA acyltransferase: Snas_2379.
* [Dihydrolipoyllysine-residue (2-methylpropanoyl)transferase] S-(2-methylpropanoyl)dihydrolipoyllysine => 2-Methylpropanoyl-CoA + Enzyme N6-(dihydrolipoyl)lysine. 2-Methylpropanoyl-CoA + Enzyme N6-(dihydrolipoyl)lysine <=> CoA + [Dihydrolipoyllysine-residue (2-methylpropanoyl)transferase] S-(2-methylpropanoyl)dihydrolipoyllysine (R02662, EC 2.3.1.168). Catalysed by 2-oxoisovalerate dehydrogenase E2 component (dihydrolipoyl transacylase): Snas_6070.
* 2-Methylpropanoyl-CoA => 2-Methylprop-2-enoyl-CoA. 2-Methylpropanoyl-CoA + Acceptor <=> 2-Methylprop-2-enoyl-CoA + Reduced acceptor (R02661, EC 1.3.8.5, 1.3.8.7). Catalysed by acyl-CoA dehydrogenase: Snas_2907; short-chain 2-methylacyl-CoA dehydrogenase: Snas_6416.
* 2-Methylprop-2-enoyl-CoA => (S)-3-Hydroxyisobutyryl-CoA. 2-Methylprop-2-enoyl-CoA + H2O <=> (S)-3-Hydroxyisobutyryl-CoA (R04224, EC 4.2.1.17). Catalysed by enoyl-CoA hydratase: Snas_4849; 3-hydroxyacyl-CoA dehydrogenase / enoyl-CoA hydratase / 3-hydroxybutyryl-CoA epimerase: Snas_3890.
* (S)-Methylmalonate semialdehyde => Methylmalonate. (S)-Methylmalonate semialdehyde + NAD+ + H2O <=> Methylmalonate + NADH + H+ (R03869, EC 1.2.1.3). Catalysed by aldehyde dehydrogenase (NAD+): Snas_0742.
* Methylmalonate => (R)-Methylmalonyl-CoA. Methylmalonate + CoA + ATP <=> (R)-Methylmalonyl-CoA + AMP + Diphosphate (R03383, EC 6.2.1.-). Catalysed by malonyl-CoA/methylmalonyl-CoA synthetase: Snas_0214.
* 3-Methylcrotonyl-CoA <=> 3-Hydroxyisovaleryl-CoA. 3-Hydroxyisovaleryl-CoA <=> 3-Methylcrotonyl-CoA + H2O (R04137, EC 4.2.1.17). Catalysed by enoyl-CoA hydratase: Snas_4849; 3-hydroxyacyl-CoA dehydrogenase / enoyl-CoA hydratase / 3-hydroxybutyryl-CoA epimerase: Snas_3890.
* Acetoacetate => Acetoacetyl-CoA. ATP + Acetoacetate + CoA <=> AMP + Diphosphate + Acetoacetyl-CoA (R01357, EC 6.2.1.16). Catalysed by acetoacetyl-CoA synthetase: Snas_6018.
* L-Valine <=> 3-Methyl-2-oxobutanoic acid. L-Valine + 2-Oxoglutarate <=> 3-Methyl-2-oxobutanoic acid + L-Glutamate (R01214, EC 2.6.1.42). Catalysed by branched-chain amino acid aminotransferase: Snas_4288.
* L-Valine <=> 3-Methyl-2-oxobutanoic acid. L-Valine + H2O + NAD+ <=> 3-Methyl-2-oxobutanoic acid + Ammonia + NADH + H+ (R01434, EC 1.4.1.23). Catalysed by valine dehydrogenase (NAD+): Snas_5981.
* 2-Methyl-3-oxopropanoate => Propanoyl-CoA. 2-Methyl-3-oxopropanoate + CoA + NAD+ <=> Propanoyl-CoA + CO2 + NADH + H+ (R00922, EC 1.2.1.27). Catalysed by malonate-semialdehyde dehydrogenase (acetylating) / methylmalonate-semialdehyde dehydrogenase: Snas_0658.
* L-Isoleucine <=> (S)-3-Methyl-2-oxopentanoic acid. L-Isoleucine + 2-Oxoglutarate <=> (S)-3-Methyl-2-oxopentanoic acid + L-Glutamate (R02199, EC 2.6.1.42). Catalysed by branched-chain amino acid aminotransferase: Snas_4288.

Compounds on the reference map, across all species:
Acetyl-CoA; Thiamin diphosphate; Succinyl-CoA; Propanoyl-CoA; L-Leucine; 3-Methyl-2-oxobutanoic acid; Acetoacetate; L-Valine; 4-Methyl-2-oxopentanoate; Acetoacetyl-CoA; 2-Methyl-3-oxopropanoate; (S)-3-Hydroxy-3-methylglutaryl-CoA; L-Isoleucine; 2-Methylpropanoyl-CoA; (S)-3-Methyl-2-oxopentanoic acid; (S)-Methylmalonyl-CoA; (R)-3-Amino-2-methylpropanoate; (R)-Methylmalonyl-CoA; Methylmalonate; 3-Methylbutanoyl-CoA; 3-Methylcrotonyl-CoA; 3-Methylglutaconyl-CoA; L-3-Aminoisobutanoate; 2-Methylacetoacetyl-CoA; 2-Methylbut-2-enoyl-CoA; 2-Methylprop-2-enoyl-CoA; (2S,3S)-3-Hydroxy-2-methylbutanoyl-CoA; Branched chain fatty acid; 3-Hydroxyisovaleryl-CoA; (S)-3-Hydroxyisobutyryl-CoA; (S)-3-Hydroxyisobutyrate; (S)-Methylmalonate semialdehyde; Enzyme N6-(lipoyl)lysine; Enzyme N6-(dihydrolipoyl)lysine; 3-Methyl-1-hydroxybutyl-ThPP; [Dihydrolipoyllysine-residue (2-methylpropanoyl)transferase] S-(3-methylbutanoyl)dihydrolipoyllysine; 2-Methyl-1-hydroxypropyl-ThPP; [Dihydrolipoyllysine-residue (2-methylpropanoyl)transferase] S-(2-methylpropanoyl)dihydrolipoyllysine; 2-Methyl-1-hydroxybutyl-ThPP; [Dihydrolipoyllysine-residue (2-methylpropanoyl)transferase] S-(2-methylbutanoyl)dihydrolipoyllysine; (S)-2-Methylbutanoyl-CoA; 3-Hydroxyisovalerate

Related pathways:
* Citrate cycle (TCA cycle); Pyrimidine metabolism; Valine, leucine and isoleucine biosynthesis; Propanoate metabolism; Terpenoid backbone biosynthesis
